A KEGG organism pathway
Organism: Cryptomeria japonica (Japanese cedar) (Eukaryotes > Plants > other Seed plants > Cypress family)
Genes are placed on KEGG's reference pathway by orthology. The organism may not use every step.

Reaction sequence 1 (genes listed for only part of it)
1) D-Glyceraldehyde 3-phosphate + Pyruvate <=> 1-Deoxy-D-xylulose 5-phosphate. Reaction R05636. No gene is listed for this step.
2) 1-Deoxy-D-xylulose 5-phosphate => 2-C-Methyl-D-erythritol 4-phosphate. 2-C-Methyl-D-erythritol 4-phosphate + NADP+ <=> 1-Deoxy-D-xylulose 5-phosphate + NADPH + H+ (R05688, EC 1.1.1.267). Catalysed by 1-deoxy-D-xylulose-5-phosphate reductoisomerase: 131032459.
3) 2-C-Methyl-D-erythritol 4-phosphate => 4-(Cytidine 5'-diphospho)-2-C-methyl-D-erythritol. 2-C-Methyl-D-erythritol 4-phosphate + CTP <=> 4-(Cytidine 5'-diphospho)-2-C-methyl-D-erythritol + Diphosphate (R05633, EC 2.7.7.60). Catalysed by 2-C-methyl-D-erythritol 4-phosphate cytidylyltransferase: 131044912.
4) 4-(Cytidine 5'-diphospho)-2-C-methyl-D-erythritol => 2-Phospho-4-(cytidine 5'-diphospho)-2-C-methyl-D-erythritol. 4-(Cytidine 5'-diphospho)-2-C-methyl-D-erythritol + ATP <=> 2-Phospho-4-(cytidine 5'-diphospho)-2-C-methyl-D-erythritol + ADP (R05634, EC 2.7.1.148). Catalysed by 4-diphosphocytidyl-2-C-methyl-D-erythritol kinase: 131044285.
5) 2-Phospho-4-(cytidine 5'-diphospho)-2-C-methyl-D-erythritol => 2-C-Methyl-D-erythritol 2,4-cyclodiphosphate. 2-Phospho-4-(cytidine 5'-diphospho)-2-C-methyl-D-erythritol <=> 2-C-Methyl-D-erythritol 2,4-cyclodiphosphate + CMP (R05637, EC 4.6.1.12). Catalysed by 2-C-methyl-D-erythritol 2,4-cyclodiphosphate synthase: 131032751.
6) 2-C-Methyl-D-erythritol 2,4-cyclodiphosphate => 1-Hydroxy-2-methyl-2-butenyl 4-diphosphate. 2-C-Methyl-D-erythritol 2,4-cyclodiphosphate + 2 Reduced ferredoxin <=> 1-Hydroxy-2-methyl-2-butenyl 4-diphosphate + H2O + 2 Oxidized ferredoxin (R08689, EC 1.17.7.1). Catalysed by (E)-4-hydroxy-3-methylbut-2-enyl-diphosphate synthase: 131041292. Alternatively: 1-Hydroxy-2-methyl-2-butenyl 4-diphosphate + H2O + Oxidized flavodoxin <=> 2-C-Methyl-D-erythritol 2,4-cyclodiphosphate + Reduced flavodoxin (R10859, EC 1.17.7.3). Catalysed by (E)-4-hydroxy-3-methylbut-2-enyl-diphosphate synthase: 131041292.
7) 1-Hydroxy-2-methyl-2-butenyl 4-diphosphate => Isopentenyl diphosphate. Reaction R05884. No gene is listed for this step.
8) Isopentenyl diphosphate <=> Dimethylallyl diphosphate (R01123, EC 5.3.3.2). Catalysed by isopentenyl-diphosphate Delta-isomerase: 131033163.

Reaction sequence 2 (genes listed for only part of it)
1) Acetyl-CoA <=> Acetoacetyl-CoA. 2 Acetyl-CoA <=> CoA + Acetoacetyl-CoA (R00238, EC 2.3.1.9). Catalysed by acetyl-CoA C-acetyltransferase: 131047994, 131068315.
2) Acetoacetyl-CoA + Acetyl-CoA => (S)-3-Hydroxy-3-methylglutaryl-CoA. Reaction R01978. No gene is listed for this step.
3) (S)-3-Hydroxy-3-methylglutaryl-CoA => (R)-Mevalonate. (R)-Mevalonate + CoA + 2 NADP+ <=> (S)-3-Hydroxy-3-methylglutaryl-CoA + 2 NADPH + 2 H+ (R02082, EC 1.1.1.34). Catalysed by hydroxymethylglutaryl-CoA reductase (NADPH): 131071045, 131071052, 131071058.
4) (R)-Mevalonate => (R)-5-Phosphomevalonate. ATP + (R)-Mevalonate <=> ADP + (R)-5-Phosphomevalonate (R02245, EC 2.7.1.36). Catalysed by mevalonate kinase: 131067818.
5) (R)-5-Phosphomevalonate => (R)-5-Diphosphomevalonate. ATP + (R)-5-Phosphomevalonate <=> ADP + (R)-5-Diphosphomevalonate (R03245, EC 2.7.4.2). Catalysed by phosphomevalonate kinase: 131041760.
6) (R)-5-Diphosphomevalonate => Isopentenyl diphosphate. ATP + (R)-5-Diphosphomevalonate <=> ADP + Orthophosphate + Isopentenyl diphosphate + CO2 (R01121, EC 4.1.1.33). Catalysed by diphosphomevalonate decarboxylase: 131040727.
7) Isopentenyl diphosphate <=> Dimethylallyl diphosphate. Reaction R01123 (131033163), as in step 8 of reaction sequence 1.

Reaction sequence 3
1) Dimethylallyl diphosphate + Isopentenyl diphosphate => Geranyl diphosphate. Dimethylallyl diphosphate + Isopentenyl diphosphate <=> Diphosphate + Geranyl diphosphate (R01658, EC 2.5.1.1). Catalysed by farnesyl diphosphate synthase: 131077771; geranylgeranyl diphosphate synthase, type II: 131028725, 131032027, 131857739; geranyl diphosphate synthase: 131029235.
2) Geranyl diphosphate + Isopentenyl diphosphate => trans,trans-Farnesyl diphosphate. Geranyl diphosphate + Isopentenyl diphosphate <=> Diphosphate + trans,trans-Farnesyl diphosphate (R02003, EC 2.5.1.10). Catalysed by farnesyl diphosphate synthase: 131077771; geranylgeranyl diphosphate synthase, type II: 131028725, 131032027, 131857739.
3) trans,trans-Farnesyl diphosphate + Isopentenyl diphosphate => Geranylgeranyl diphosphate. trans,trans-Farnesyl diphosphate + Isopentenyl diphosphate <=> Diphosphate + Geranylgeranyl diphosphate (R02061, EC 2.5.1.29). Catalysed by geranylgeranyl diphosphate synthase, type II: 131028725, 131032027, 131857739.

Further reactions
* Isopentenyl phosphate => Isopentenyl diphosphate. ATP + Isopentenyl phosphate <=> ADP + Isopentenyl diphosphate (R10093, EC 2.7.4.26). Catalysed by isopentenyl phosphate kinase: 131047927.
* Geranyl diphosphate => all-trans-Nonaprenyl diphosphate. Geranyl diphosphate + 7 Isopentenyl diphosphate <=> all-trans-Nonaprenyl diphosphate + 7 Diphosphate (R09250, EC 2.5.1.84). Catalysed by all-trans-nonaprenyl-diphosphate synthase: 131051011.
* trans,trans-Farnesyl diphosphate => S-Farnesyl protein. trans,trans-Farnesyl diphosphate + Protein-cysteine <=> S-Farnesyl protein + Diphosphate (R09844, EC 2.5.1.58). Catalysed by protein farnesyltransferase subunit beta: 131075245; protein farnesyltransferase/geranylgeranyltransferase type-1 subunit alpha: 131077357.
* S-Farnesyl protein => Protein C-terminal S-farnesyl-L-cysteine. S-Farnesyl protein + H2O <=> Protein C-terminal S-farnesyl-L-cysteine + Peptide (R09845, EC 3.4.24.84, 3.4.22.-). Catalysed by intramembrane prenyl-peptidase: 131061303.
* Protein C-terminal S-farnesyl-L-cysteine => Protein C-terminal S-farnesyl-L-cysteine methyl ester. S-Adenosyl-L-methionine + Protein C-terminal S-farnesyl-L-cysteine <=> S-Adenosyl-L-homocysteine + Protein C-terminal S-farnesyl-L-cysteine methyl ester (R04496, EC 2.1.1.100). Catalysed by protein-S-isoprenylcysteine O-methyltransferase: 131066231.
* Protein C-terminal S-farnesyl-L-cysteine methyl ester => Protein C-terminal S-farnesyl-L-cysteine. Protein C-terminal S-farnesyl-L-cysteine + Methanol <=> Protein C-terminal S-farnesyl-L-cysteine methyl ester + H2O (R09846, EC 3.1.1.-). Catalysed by prenylcysteine alpha-carboxyl methylesterase: 131055068.
* Farnesylcysteine => 2-trans,6-trans-Farnesal. Farnesylcysteine + Oxygen + H2O <=> 2-trans,6-trans-Farnesal + L-Cysteine + Hydrogen peroxide (R09562, EC 1.8.3.5, 1.8.3.6). Catalysed by prenylcysteine oxidase / farnesylcysteine lyase: 131073484.
* (2E,6E)-Farnesol <=> 2-trans,6-trans-Farnesal. (2E,6E)-Farnesol + NAD+ <=> 2-trans,6-trans-Farnesal + NADH + H+ (R10412, EC 1.1.1.354). Catalysed by NAD+-dependent farnesol dehydrogenase: 131034245.
* Geranylgeranyl diphosphate => Phytyl diphosphate. Geranylgeranyl diphosphate + 3 H+ + 3 NADPH <=> Phytyl diphosphate + 3 NADP+ (R02063, EC 1.3.1.83). Catalysed by geranylgeranyl diphosphate/geranylgeranyl-bacteriochlorophyllide a reductase: 131041885.
* Geranylgeranyl diphosphate => all-trans-Nonaprenyl diphosphate. Geranylgeranyl diphosphate + 5 Isopentenyl diphosphate <=> all-trans-Nonaprenyl diphosphate + 5 Diphosphate (R09251, EC 2.5.1.85). Catalysed by all-trans-nonaprenyl-diphosphate synthase: 131051011.

Name of this pathway: Terpenoid backbone biosynthesis - Cryptomeria japonica (Japanese cedar)
KEGG pathway cjf00900
Class: Metabolism > Metabolism of terpenoids and polyketides

Terpenoids, also known as isoprenoids, are a large class of natural products consisting of isoprene (C5) units. There are two biosynthetic pathways, the mevalonate pathway and the non-mevalonate pathway or the MEP/DOXP pathway, for the terpenoid building blocks: isopentenyl diphosphate (IPP) and dimethylallyl diphosphate (DMAPP). The action of prenyltransferases then generates higher-order building blocks: geranyl diphosphate (GPP), farsenyl diphosphate (FPP), and geranylgeranyl diphosphate (GGPP), which are the precursors of monoterpenoids (C10), sesquiterpenoids (C15), and diterpenoids (C20), respectively. Condensation of these building blocks gives rise to the precursors of sterols (C30) and carotenoids (C40). The MEP/DOXP pathway is absent in higher animals and fungi, but in green plants the MEP/DOXP and mevalonate pathways co-exist in separate cellular compartments. The MEP/DOXP pathway, operating in the plastids, is responsible for the formation of essential oil monoterpenes and linalyl acetate, some sesquiterpenes, diterpenes, and carotenoids and phytol. The mevalonate pathway, operating in the cytosol, gives rise to triterpenes, sterols, and most sesquiterpenes.

Modules complete in this genome
* C10-C20 isoprenoid biosynthesis, bacteria (M00364)
* C10-C20 isoprenoid biosynthesis, plants (M00366)
* C5 isoprenoid biosynthesis, mevalonate pathway (M00095)
* C5 isoprenoid biosynthesis, non-mevalonate pathway (M00096)
